Carbohydrate-active enzymes of one genome, by CAZy family (locus or protein name [GenBank protein]).
Glycoside Hydrolases (GH) in 40 proteins; GlycosylTransferases (GT) in 35 proteins; Carbohydrate Esterases (CE) in 3 proteins; Auxiliary Activitys (AA) in 1 proteins; Carbohydrate-Binding Modules (CBM) in 11 proteins

GH1
  LL184_0924 [ARD93323.1]
  LL184_1535 [ARD93928.1]
  LL184_0259 [ARD92661.1]
  LL184_1750 [ARD94143.1]
  LL184_0526 [ARD92926.1]
  LL184_1565 [ARD93958.1]
GH2
  LL184_2071 [ARD94462.1]
GH3
  LL184_0617 [ARD93016.1]
GH13
  LL184_1758 [ARD94151.1]
  LL184_1760 (fragment) [ARD94153.1]
  LL184_1568 [ARD93961.1]
  LL184_1757 [ARD94150.1]
  LL184_1761 (fragment) [ARD94154.1]
  LL184_1384 [ARD93777.1]
GH18+CBM5
  LL184_2039 [ARD94431.1]
GH20
  LL184_1569 [ARD93962.1]
GH23
  LL184_0717 [ARD93116.1]
GH25
  LL184_0302 [ARD92704.1]
  LL184_1265 [ARD93663.1]
GH25+CBM50
  LL184_1104 [ARD93502.1]
GH25+CBM50+CBM50
  LL184_0599 [ARD92999.1]
GH31
  LL184_0827 (fragment) [ARD93226.1]
  LL184_0828 (fragment) [ARD93227.1]
GH38
  LL184_1573 [ARD93966.1]
GH43+CBM91
  LL184_1580 [ARD93973.1]
GH65
  LL184_0538 [ARD92938.1]
  LL184_1756 [ARD94149.1]
GH73
  LL184_1994 [ARD94387.1]
  LL184_1495 [ARD93888.1]
GH73+CBM50+CBM50+CBM50
  LL184_0351 [ARD92751.1]
  LL184_0655 [ARD93054.1]
GH77
  LL184_0794 [ARD93193.1]
GH85+CBM32
  LL184_1567 [ARD93960.1]
GH92
  LL184_1576 [ARD93969.1]
GH125
  LL184_1574 [ARD93967.1]
GH170
  LL184_1254 [ARD93652.1]
  LL184_0255 [ARD92657.1]
GT2
  LL184_0112 [ARD92516.1]
  LL184_1532 [ARD93925.1]
  LL184_0982 [ARD93380.1]
  LL184_2177 [ARD94568.1]
  LL184_0298 [ARD92700.1]
  LL184_1173 [ARD93571.1]
  LL184_1027 [ARD93425.1]
  LL184_0290 [ARD92692.1]
  LL184_0283 [ARD92685.1]
  LL184_0299 [ARD92701.1]
  LL184_1399 [ARD93792.1]
  LL184_0778 [ARD93177.1]
GT4
  LL184_0294 [ARD92696.1]
  LL184_1530 [ARD93923.1]
  LL184_2272 [ARD94662.1]
  LL184_0282 [ARD92684.1]
  LL184_0286 [ARD92688.1]
  LL184_0288 [ARD92690.1]
  LL184_2178 [ARD94569.1]
  LL184_1529 [ARD93922.1]
  LL184_1030 [ARD93428.1]
  LL184_2271 [ARD94661.1]
  LL184_2180 [ARD94571.1]
GT5
  LL184_0797 [ARD93196.1]
GT28
  LL184_1667 [ARD94060.1]
GT35
  LL184_0798 [ARD93197.1]
GT51
  LL184_0495 [ARD92895.1]
  LL184_0657 [ARD93056.1]
  LL184_2244 [ARD94635.1]
GT119
  LL184_0766 [ARD93165.1]
  LL184_0992 [ARD93390.1]
  LL184_1002 [ARD93400.1]
GT125
  LL184_2176 [ARD94567.1]
GTnc
  LL184_0289 [ARD92691.1]
  LL184_2174 [ARD94565.1]
CE4
  LL184_0780 [ARD93179.1]
  LL184_0362 [ARD92762.1]
CE9
  LL184_1468 [ARD93861.1]
AA10
  LL184_2040 (fragment) [ARD94432.1]
CBM34+GH13
  LL184_1762 [ARD94155.1]
  LL184_0799 [ARD93198.1]
CBM48+GH13
  LL184_0151 [ARD92553.1]
CBM50
  LL184_1024 [ARD93422.1]

The entry described above is Lactococcus lactis subsp. lactis 184.